Starch and sucrose metabolism - Pteronotus mesoamericanus (Parnell's mustached bat)
KEGG pathway ppam00500
Organism: Pteronotus mesoamericanus (Parnell's mustached bat) (Eukaryotes > Animals > Mammals > Chiroptera)
Genes are placed on KEGG's reference pathway by orthology. The organism may not use every step.
Class: Metabolism > Carbohydrate metabolism

[Glycogen biosynthesis, glucose-1P => glycogen/starch (module M00854, complete in this genome)]
(1) D-Glucose 1-phosphate => UDP-glucose. UTP + D-Glucose 1-phosphate <=> Diphosphate + UDP-glucose (R00289, EC 2.7.7.9). Catalysed by UTP--glucose-1-phosphate uridylyltransferase: UGP2 (129081349).
(2) UDP-glucose => Amylose. UDP-glucose + Amylose <=> UDP + Amylose (R00292, EC 2.4.1.11). Catalysed by glycogen synthase: GYS1 (129082915), GYS2 (129084980); glycogenin: GYG2 (129079771), GYG1 (129079917).
(3) From the substrate of step 1: D-Glucose 1-phosphate => ADP-glucose. Reaction R00948. No gene is listed for this step.
(4) ADP-glucose => Amylose. Reaction R02421. No gene is listed for this step.
(5) Amylose <=> Starch (R02110, EC 2.4.1.18). Catalysed by 1,4-alpha-glucan branching enzyme: GBE1 (129079945).

[Glycogen degradation, glycogen => glucose-6P (module M00855, complete in this genome)]
(1) Starch => D-Glucose 1-phosphate. Starch + Orthophosphate <=> Amylose + D-Glucose 1-phosphate (R02111, EC 2.4.1.1). Catalysed by glycogen phosphorylase: PYGL (129066041), PYGM (129068601), PYGB (129081710); glycogen debranching enzyme: AGL (129063829).
(2) D-Glucose 1-phosphate <=> D-Glucose 6-phosphate (R08639, EC 5.4.2.2). Catalysed by phosphoglucomutase: PGM1 (129070982), 129082189.

[Further reactions]
D-Glucose => D-Glucose 6-phosphate. ATP + D-Glucose <=> ADP + D-Glucose 6-phosphate (R00299, EC 2.7.1.1, 2.7.1.2). Catalysed by hexokinase: HK3 (129066336), HKDC1 (129069782), HK1 (129069925), HK2 (129086805); glucokinase: GCK (129068867).
D-Glucose 6-phosphate => D-Glucose. D-Glucose 6-phosphate + H2O <=> D-Glucose + Orthophosphate (R00303, EC 3.1.3.9). Catalysed by glucose-6-phosphatase: G6PC2 (129061695), G6PC3 (129086656), G6PC1 (129086886).
alpha,alpha-Trehalose => D-Glucose. alpha,alpha-Trehalose + H2O <=> 2 D-Glucose (R00010, EC 3.2.1.28). Catalysed by alpha,alpha-trehalase: TREH (129085937).
D-Glucose 6-phosphate <=> D-Fructose 6-phosphate (R00771, EC 5.3.1.9). Catalysed by glucose-6-phosphate isomerase: GPI (129083175).
D-Glucose 1-phosphate => alpha-D-Glucose 1,6-bisphosphate. 3-Phospho-D-glyceroyl phosphate + D-Glucose 1-phosphate <=> 3-Phospho-D-glycerate + alpha-D-Glucose 1,6-bisphosphate (R01660, EC 2.7.1.106). Catalysed by glucose-1,6-bisphosphate synthase: PGM2L1 (129072746).
Cellobiose => D-Glucose. Cellobiose + H2O <=> 2 D-Glucose (R00306, EC 3.2.1.21). Catalysed by beta-glucosidase: 129077696.
Cellodextrin => Cellobiose + D-Glucose. Cellodextrin + (n-2) H2O <=> (n-2) D-Glucose + Cellobiose (R02887, EC 3.2.1.21). Catalysed by beta-glucosidase: 129077696.
Starch => D-Glucose. Starch + H2O <=> D-Glucose + Starch (R01790, EC 3.2.1.3). Catalysed by maltase-glucoamylase: MGAM2 (129063250), MGAM (129063475).
Starch <=> Dextrin + Maltose (R02112, EC 3.2.1.1). Catalysed by alpha-amylase: 129063970.
Maltose => D-Glucose. Maltose + H2O <=> 2 D-Glucose (R00028, EC 3.2.1.20). Catalysed by maltase-glucoamylase: MGAM2, MGAM; lysosomal alpha-glucosidase: GAA (129086469); neutral alpha-glucosidase C: GANC (129064325).
Dextrin => D-Glucose. Dextrin + H2O <=> D-Glucose + Dextrin (R01791, EC 3.2.1.10, 3.2.1.3). Catalysed by sucrase-isomaltase: SI (129073206); maltase-glucoamylase: MGAM2, MGAM.
Maltodextrin => Maltose. Maltodextrin + H2O <=> Maltose (R11262, EC 3.2.1.1). Catalysed by alpha-amylase: 129063970.
UDP-glucose => D-Glucose 1-phosphate. UDP-glucose + H2O <=> UMP + D-Glucose 1-phosphate (R00287, EC 3.6.1.9). Catalysed by ectonucleotide pyrophosphatase/phosphodiesterase family member 1/3: ENPP3 (129067777), ENPP1 (129067778).
Sucrose => D-Glucose + D-Fructose. Sucrose + H2O <=> D-Fructose + D-Glucose (R00801, EC 3.2.1.10, 3.2.1.20, 3.2.1.48). Catalysed by sucrase-isomaltase: SI; maltase-glucoamylase: MGAM2, MGAM; lysosomal alpha-glucosidase: GAA; neutral alpha-glucosidase C: GANC.
D-Fructose => D-Fructose 6-phosphate. ATP + D-Fructose <=> ADP + D-Fructose 6-phosphate (R00760, EC 2.7.1.1). Catalysed by hexokinase: HK3, HKDC1, HK1, HK2.
Isomaltose => D-Glucose. Isomaltose + H2O <=> alpha-D-Glucose + D-Glucose (R01718, EC 3.2.1.10). Catalysed by sucrase-isomaltase: SI.
beta-D-Glucoside => D-Glucose. beta-D-Glucoside + H2O <=> D-Glucose + ROH (R03527, EC 3.2.1.21). Catalysed by beta-glucosidase: 129077696.

[Other genes on the map]
PGM2 (129077575): phosphopentomutase [K15779; EC 5.4.2.2, 5.4.2.7]

[Modules complete in this genome]
Glycogen degradation, glycogen => glucose-6P (M00855)
Glycogen biosynthesis, glucose-1P => glycogen/starch (M00854)
